7,8-dihydroneopterin triphosphate biosynthesis in Tauraco erythrolophus

Class: Cofactor biosynthesis. Proteins placed by automatic annotation (unreviewed entries).

Sub-pathway: 7,8-dihydroneopterin triphosphate from GTP
Step 1 of 1: GTP cyclohydrolase I (EC 3.5.4.16). Genes: N340_01592 (A0A093CTN8)
  GTP + H2O = 7,8-dihydroneopterin 3'-triphosphate + formate + H(+) [RHEA:17473]
